16S rRNA modification in Gemmatirosa kalamazoonensis KBS708

Genome GCF_000522985.1 (Other_Bacteria); 9 of 16 orthologous groups present.

- RsmA, 16S rRNA A1518 and A1519 N6-dimethyltransferase RsmA/KsgA/DIM1 (COG0030; EC 2.1.1.182): J421_RS17380 (WP_025412450.1, 273 aa)
  adenosine(1518)/adenosine(1519) in 16S rRNA + 4 S-adenosyl-L-methionine = N(6)-dimethyladenosine(1518)/N(6)-dimethyladenosine(1519) in 16S rRNA + 4 S-adenosyl-L-homocysteine + 4 H(+)
- RsmB, 16S rRNA C967 or C1407 C5-methylase, RsmB/RsmF family (COG0144; EC 2.1.1.176): J421_RS12805 (WP_025411576.1, 460 aa)
  cytidine(967) in 16S rRNA + S-adenosyl-L-methionine = 5-methylcytidine(967) in 16S rRNA + S-adenosyl-L-homocysteine + H(+)
- RsmD, 16S rRNA G966 N2-methylase RsmD (COG0742; EC 2.1.1.171): J421_RS11040 (WP_025411237.1, 174 aa), J421_RS17410 (WP_025412456.1, 173 aa)
  guanosine(966) in 16S rRNA + S-adenosyl-L-methionine = N(2)-methylguanosine(966) in 16S rRNA + S-adenosyl-L-homocysteine + H(+)
- RsmE, 16S rRNA U1498 N3-methylase RsmE (COG1385; EC 2.1.1.193): J421_RS17450 (WP_148306372.1, 261 aa)
  uridine(1498) in 16S rRNA + S-adenosyl-L-methionine = N(3)-methyluridine(1498) in 16S rRNA + S-adenosyl-L-homocysteine + H(+)
- RmsH, 16S rRNA C1402 N4-methylase RsmH (COG0275; EC 2.1.1.199): J421_RS15400 (WP_025412072.1, 330 aa)
  cytidine(1402) in 16S rRNA + S-adenosyl-L-methionine = N(4)-methylcytidine(1402) in 16S rRNA + S-adenosyl-L-homocysteine + H(+)
- RsmI, 16S rRNA C1402 (ribose-2'-O) methylase RsmI (COG0313; EC 2.1.1.198): J421_RS14910 (WP_201773019.1, 272 aa)
  cytidine(1402) in 16S rRNA + S-adenosyl-L-methionine = 2'-O-methylcytidine(1402) in 16S rRNA + S-adenosyl-L-homocysteine + H(+)
- RimM, 16S rRNA maturation factor RimM (COG0806): J421_RS19315 (WP_104022824.1, 184 aa)
- RsuA, 16S rRNA U516 or 23S rRNA U2605 pseudouridylate synthase RsuA (COG1187; EC 5.4.99.19): J421_RS07335 (WP_025410525.1, 248 aa), J421_RS32825 (WP_025412152.1, 245 aa)
  uridine(516) in 16S rRNA = pseudouridine(516) in 16S rRNA
- YbeY, 16S rRNA maturation RNase YbeY (COG0319): J421_RS16870 (WP_025412356.1, 152 aa)
Not found in this genome: RsmC (COG2813), RsmG (COG0357), IMP4 (COG2136), Nop10 (COG2260), Tsr3 (COG2042), GAR1 (COG3277), RlmE (COG0293)
